# Nucleotide excision repair - Limosilactobacillus oris
KEGG pathway lor03420
Organism: Limosilactobacillus oris (Prokaryotes > Bacteria > Bacilli > Limosilactobacillus)
Projected from a reference pathway through KEGG orthologs, so not all of it need apply to this organism.
Class: Genetic Information Processing > Replication and repair

Nucleotide excision repair (NER) is a mechanism to recognize and repair bulky DNA damage caused by compounds, environmental carcinogens, and exposure to UV-light. In humans hereditary defects in the NER pathway are linked to at least three diseases: xeroderma pigmentosum (XP), Cockayne syndrome (CS), and trichothiodystrophy (TTD). The repair of damaged DNA involves at least 30 polypeptides within two different sub-pathways of NER known as transcription-coupled repair (TCR-NER) and global genome repair (GGR-NER). TCR refers to the expedited repair of lesions located in the actively transcribed strand of genes by RNA polymerase II (RNAP II). In GGR-NER the first step of damage recognition involves XPC-hHR23B complex together with XPE complex (in prokaryotes, uvrAB complex). The following steps of GGR-NER and TCR-NER are similar.

## Genes
- AYI71_08220: transcription-repair coupling factor [K03723; EC 5.6.2.4]
- AYI71_07460: ABC-ATPase UvrA [K03701]
- AYI71_07465: excinuclease ABC subunit B [K03702]
- AYI71_05815: excinuclease ABC subunit C [K03703]
- AYI71_00860: ATP-dependent DNA helicase [K03657; EC 5.6.2.4]
- AYI71_03785: ATP-dependent DNA helicase PcrA [K03657; EC 5.6.2.4]
- AYI71_08410: ATP-dependent DNA helicase [K03657; EC 5.6.2.4]
- AYI71_10395: ATP-dependent DNA helicase [K03657; EC 5.6.2.4]
- AYI71_11405: ATP-dependent DNA helicase PcrA [K03657; EC 5.6.2.4]
- AYI71_15560: ATP-dependent DNA helicase [K03657; EC 5.6.2.4]
- AYI71_12325: DNA polymerase I [K02335; EC 2.7.7.7]
- ligA (AYI71_03790): DNA ligase (NAD(+)) LigA [K01972; EC 6.5.1.2]
- ligA (AYI71_11410): DNA ligase (NAD(+)) LigA [K01972; EC 6.5.1.2]
